Organism: Sorghum bicolor
Source: MapMan bin assignment (PLAZA 5.0)

Genes assigned to this bin (1):
- LOC8058337 (superoxide dismutase [Mn] 3.4, mitochondrial)

MapMan bin: Redox homeostasis > enzymatic reactive oxygen scavenging > superoxide dismutase activities > manganese superoxide dismutase (MSD)
Identifier: 10.2.1.2
Parent bin: Redox homeostasis > enzymatic reactive oxygen scavenging > superoxide dismutase activities
